Carbohydrates and related molecules in Pseudooceanicola nitratireducens DSM 29619
Subsystem of EMBL GEMs Pseudooceanicola nitratireducens DSM 29619, a genome-scale metabolic model of Pseudooceanicola nitratireducens DSM 29619. It holds 5 reactions and 3 genes.
The model file names no subsystems; reactions are grouped by the subsystem or pathway that their identifiers have in BiGG, VMH, KEGG or MetaCyc, so a group may be only a fragment of its pathway.

1. Aldehyde dehydrogenase  propanal  NAD (ALDD3)
   H2O + Nicotinamide adenine dinucleotide + Propanal -> 2 H+ + Nicotinamide adenine dinucleotide - reduced + Propionate (n-C3:0)  (cytosol)
   Genes: WP_093454851.1

2. FORAMD, EC 3.5.1.49
   H2O + Formamide -> Formate + Ammonium  (cytosol)
   Genes: WP_093451159.1

3. Glyoxalate carboligase (GLXCBL), EC 4.1.1.47
   2 Glyoxylate + H+ -> CO2 + 2 Hydroxy 3 oxopropanoate  (cytosol)

4. 2 hydroxy 3 oxopropionate reductase  NAD (HOXPRx), EC 1.1.1, 1.1.1.60
   (R)-Glycerate + Nicotinamide adenine dinucleotide <-> H+ + Nicotinamide adenine dinucleotide - reduced + 2 Hydroxy 3 oxopropanoate  (cytosol)
   Genes: WP_093453813.1

5. Inositol catabolic reactions  lumped (INSCR)
   ATP + 2-Inosose -> ADP + Dihydroxyacetone phosphate + 2 H+ + Malonate semialdehyde  (cytosol)

Genes: WP_093454851.1, WP_093451159.1, WP_093453813.1